One subsystem of KBase model GCF_000327505.1, a genome-scale metabolic model of Candidatus Aciduliprofundum sp. MAR08-339: 18 reactions.
The model file names no subsystems; reactions are grouped by the subsystem or pathway that their identifiers have in BiGG, VMH, KEGG or MetaCyc, so a group may be only a fragment of its pathway.

1. D-glycero-beta-D-manno-heptose-7-phosphate aldose-ketose-isomerase, EC 5.3.1.28
   Sedoheptulose7-phosphate -> D-Glycero-D-manno-heptose7-phosphate  (cytosol)

2. ATP:D-glycero-beta-D-manno-heptose 7-phosphate 1-phosphotransferase, EC 2.7.1.167
   ATP + D-Glycero-D-manno-heptose7-phosphate -> ADP + H+ + D-Glycero-D-manno-heptose1-7-bisphosphate  (cytosol)

3. D-glycero-beta-D-manno-heptose 1,7-bisphosphate 7-phosphohydrolase, EC 3.1.3.82
   H2O + D-Glycero-D-manno-heptose1-7-bisphosphate -> Phosphate + D-Glycero-D-manno-heptose1-phosphate  (cytosol)

4. ATP:D-glycero-beta-D-manno-heptose 1-phosphate adenylyltransferase, EC 2.7.7.70
   ATP + D-Glycero-D-manno-heptose1-phosphate -> PPi + ADP-D-glycero-D-manno-heptose  (cytosol)

5. ADP-D-glycero-D-manno-heptose 6-epimerase, EC 5.1.3.20
   ADP-D-glycero-D-manno-heptose -> ADP-L-glycero-D-manno-heptose  (cytosol)

6. (R)-3-Hydroxytetradecanoly-[acyl-carrier-protein]:UDP-N-acetyl-glucosamine 3-O-(3-hydroxytetradecanoyl)transferase, EC 2.3.1.129
   UDP-N-acetylglucosamine + H+ + HMA -> UDP-3-O-(beta-hydroxymyristoyl)-N-acetylglucosamine + ACP  (cytosol)

7. UDP-3-O-[(3R)-3-hydroxymyristoyl]-N-acetylglucosamine amidohydrolase, EC 3.5.1.108
   H2O + UDP-3-O-(beta-hydroxymyristoyl)-N-acetylglucosamine -> Acetate + UDP-3-O-(beta-hydroxymyristoyl)-D-glucosamine  (cytosol)

8. (3R)-3-hydroxymyristoyl-[acyl-carrier protein]:UDP-3-O-[(3R)-3-hydroxymyristoyl]-alpha-D-glucosamine N-acetyltransferase, EC 2.3.1.191
   UDP-3-O-(beta-hydroxymyristoyl)-D-glucosamine + HMA -> UDP-2,3-bis(3-hydroxytetradecanoyl)glucosamine + ACP  (cytosol)

9. UDP-2,3-bis[(3R)-3-hydroxymyristoyl]-alpha-D-glucosamine 2,3-bis[(3R)-3-hydroxymyristoyl]-beta-D-glucosaminyl 1-phosphate phosphohydrolase, EC 3.6.1.54
   H2O + UDP-2,3-bis(3-hydroxytetradecanoyl)glucosamine -> 2 H+ + UMP + Lipid X  (cytosol)

10. UDP-2,3-bis(3-hydroxytetradecanoyl)glucosamine:2,3-bis-(3-hydroxytetradecanoyl)-alpha-D-glucosaminyl-1-phosphate 2,3-bis(3-hydroxytetradecanoyl)-glucosaminyltransferase, EC 2.4.1.182
   UDP-2,3-bis(3-hydroxytetradecanoyl)glucosamine + Lipid X -> UDP + Lipid A disaccharide  (cytosol)

11. ATP:2,3,2',3'-tetrakis(3-hydroxytetradecanoyl)-D-glucosaminyl-beta-D-1,6-glucosaminyl-alpha-phosphate 4-O'-phosphotransferase, EC 2.7.1.130
   ATP + Lipid A disaccharide -> ADP + H+ + Lipid IV(A)  (cytosol)

12. CMP-3-deoxy-D-manno-oct-2-ulosonate:lipid IVA 3-deoxy-D-manno-oct-2-ulosonate transferase, EC 2.4.99.12
   CMP-KDO + Lipid IV(A) -> CMP + H+ + KDO-lipid IV(A)  (cytosol)

13. CMP-3-deoxy-D-manno-oct-2-ulosonate:(KDO)-lipid IVA 3-deoxy-D-manno-oct-2-ulosonate transferase, EC 2.4.99.13
   CMP-KDO + KDO-lipid IV(A) -> CMP + H+ + kdo2-lipid iva  (cytosol)

14. Endotoxin Synthesis (lauroyl transferase), EC 2.3.1.-, 2.3.1.241
   kdo2-lipid iva + Dodecanoyl-ACP -> Lauroyl-KDO2-lipid IV(A) + ACP  (cytosol)

15. Endotoxin Synthesis (myristoyl transferase), EC 2.3.1.-
   Lauroyl-KDO2-lipid IV(A) + Myristoyl-ACP -> kdo2-lipid a + ACP  (cytosol)

16. phosphoenolpyruvate:D-arabinose-5-phosphate C-(1-carboxyvinyl)transferase (phosphate-hydrolysing, 2-carboxy-2-oxoethyl-forming), EC 2.5.1.55, 4.1.2.16
   H2O + Phosphoenolpyruvate + D-Arabinose5-phosphate -> Phosphate + 3-Deoxy-D-manno-octulosonate8-phosphate  (cytosol)

17. 3-Deoxy-D-manno-octulosonate-8-phosphate 8-phosphohydrolase, EC 3.1.3.45
   H2O + 3-Deoxy-D-manno-octulosonate8-phosphate -> Phosphate + KDO  (cytosol)

18. CTP:3-deoxy-D-manno-octulosonate cytidylyltransferase, EC 2.7.7.38
   CTP + KDO -> PPi + H+ + CMP-KDO  (cytosol)

Subsystem: Lipopolysaccharide biosynthesis